# Ubiquinone and other terpenoid-quinone biosynthesis - Desulfosarcina ovata subsp. sediminis
KEGG pathway dov00130
Organism: Desulfosarcina ovata subsp. sediminis (Prokaryotes > Bacteria > Thermodesulfobacteriota > Desulfosarcina)
The steps and any description are KEGG's general ones. This genome's genes are matched to them by orthology.
Class: Metabolism > Metabolism of cofactors and vitamins

Ubiquinone (UQ), also called coenzyme Q, and plastoquinone (PQ) are electron carriers in oxidative phosphorylation and photosynthesis, respectively. The quinoid nucleus of ubiquinone is derived from the shikimate pathway; 4-hydroxybenzoate is directly formed from chorismate in bacteria, while it can be formed from either chorismate or tyrosine in yeast. The following biosynthesis of terpenoid moiety involves reactions of prenylation, decarboxylation, and three hydroxylations alternating with three methylations. The order of these reactions are somewhat different between bacteria and yeast. Phylloquinone (vitamin K1), menaquinone (vitamin K2), and tocopherol (vitamin E) are fat-soluble vitamins. Phylloquinone is a compound present in all photosynthetic plants serving as a cofactor for photosystem I-mediated electron transport. Menaquinone is an obligatory component of the electron-transfer pathway in bacteria.

Ubiquinone biosynthesis, O2-independent, prokaryotes, chorismate (+ polyprenyl-PP) => ubiquinol (module M00989, partly present)
1. Chorismate <=> 4-Hydroxybenzoate. Reaction R01302. No gene is listed for this step.
2. 4-Hydroxybenzoate + all-trans-Polyprenyl diphosphate => 4-Hydroxy-3-polyprenylbenzoate. all-trans-Polyprenyl diphosphate + 4-Hydroxybenzoate <=> 4-Hydroxy-3-polyprenylbenzoate + Diphosphate (R05000, EC 2.5.1.39). Catalysed by 4-hydroxybenzoate polyprenyltransferase: DSCO28_01290.
3. 4-Hydroxy-3-polyprenylbenzoate => 2-Polyprenylphenol. 2-Polyprenylphenol + CO2 <=> 4-Hydroxy-3-polyprenylbenzoate (R04985, EC 4.1.1.98). Catalysed by flavin prenyltransferase: ubiX_1 (DSCO28_49090), ubiX_2 (DSCO28_53370).
4. 2-Polyprenylphenol => 2-Polyprenyl-6-hydroxyphenol. Reaction R13439. No gene is listed for this step.
5. 2-Polyprenyl-6-hydroxyphenol => 2-Polyprenyl-6-methoxyphenol. 2-Polyprenyl-6-hydroxyphenol + S-Adenosyl-L-methionine <=> 2-Polyprenyl-6-methoxyphenol + S-Adenosyl-L-homocysteine (R08769, EC 2.1.1.222). Catalysed by 2-polyprenyl-6-hydroxyphenyl methylase / 3-demethylubiquinone-9 3-methyltransferase: ubiG (DSCO28_45360).
6. 2-Polyprenyl-6-methoxyphenol => 2-Methoxy-6-all-trans-polyprenyl-1,4-benzoquinol. Reaction R13440. No gene is listed for this step.
7. 2-Methoxy-6-all-trans-polyprenyl-1,4-benzoquinol => 5-Methoxy-2-methyl-3-(all-trans-polyprenyl)benzene-1,4-diol. S-Adenosyl-L-methionine + 2-Methoxy-6-all-trans-polyprenyl-1,4-benzoquinol <=> S-Adenosyl-L-homocysteine + 5-Methoxy-2-methyl-3-(all-trans-polyprenyl)benzene-1,4-diol (R09737, EC 2.1.1.201). Catalysed by demethylmenaquinone methyltransferase / 2-methoxy-6-polyprenyl-1,4-benzoquinol methylase: ubiE_1 (DSCO28_40880), ubiE_2 (DSCO28_45370).
8. 5-Methoxy-2-methyl-3-(all-trans-polyprenyl)benzene-1,4-diol => 3-Demethylubiquinol. Reaction R13441. No gene is listed for this step.
9. 3-Demethylubiquinol => Ubiquinol. S-Adenosyl-L-methionine + 3-Demethylubiquinol <=> S-Adenosyl-L-homocysteine + Ubiquinol (R12657, EC 2.1.1.64). Catalysed by 2-polyprenyl-6-hydroxyphenyl methylase / 3-demethylubiquinone-9 3-methyltransferase: ubiG.

Menaquinone biosynthesis, modified futalosine pathway (module M00931, partly present)
1. Chorismate => 3-[(1-Carboxyvinyl)oxy]benzoate. Chorismate <=> 3-[(1-Carboxyvinyl)oxy]benzoate + H2O (R10666, EC 4.2.1.151). Catalysed by chorismate dehydratase: DSCO28_01320.
2. 3-[(1-Carboxyvinyl)oxy]benzoate => 6-Amino-6-deoxyfutalosine. S-Adenosyl-L-methionine + 3-[(1-Carboxyvinyl)oxy]benzoate + H2O <=> 6-Amino-6-deoxyfutalosine + L-Methionine + HCO3- (R10667, EC 2.5.1.120). Catalysed by aminodeoxyfutalosine synthase: mqnE (DSCO28_01310).
3. 6-Amino-6-deoxyfutalosine => Dehypoxanthine futalosine. Reaction R10668. No gene is listed for this step.
4. Dehypoxanthine futalosine => Cyclic dehypoxanthine futalosine. Dehypoxanthine futalosine + S-Adenosyl-L-methionine <=> Cyclic dehypoxanthine futalosine + 5'-Deoxyadenosine + L-Methionine (R08588, EC 1.21.98.1). Catalysed by cyclic dehypoxanthinyl futalosine synthase: mqnC (DSCO28_01330).
5. Cyclic dehypoxanthine futalosine => 1,4-Dihydroxy-6-naphthoate. Cyclic dehypoxanthine futalosine <=> 1,4-Dihydroxy-6-naphthoate + Glycerone (R08589, EC 4.1.99.29). Catalysed by 5,8-dihydroxy-2-naphthoate synthase: mqnD (DSCO28_01270).

Further reactions
  2-Succinylbenzoyl-CoA <=> 1,4-Dihydroxy-2-naphthoyl-CoA. 2-Succinylbenzoyl-CoA <=> 1,4-Dihydroxy-2-naphthoyl-CoA + H2O (R07263, EC 4.1.3.36). Catalysed by naphthoate synthase: menB_2 (DSCO28_47480).
  Demethylmenaquinol => Menaquinol. Demethylmenaquinol + S-Adenosyl-L-methionine <=> Menaquinol + S-Adenosyl-L-homocysteine (R09736, EC 2.1.1.163). Catalysed by demethylmenaquinone methyltransferase / 2-methoxy-6-polyprenyl-1,4-benzoquinol methylase: ubiE_1, ubiE_2.
  Phylloquinone => Phylloquinol. Phylloquinone + NADH + H+ <=> Phylloquinol + NAD+ (R03816, EC 1.6.5.2). Catalysed by NAD(P)H dehydrogenase (quinone): DSCO28_31780.
  Menaquinone => Menaquinol. Menaquinone + H+ + NADH <=> Menaquinol + NAD+ (R02964, EC 1.6.5.2). Catalysed by NAD(P)H dehydrogenase (quinone): DSCO28_31780.
  2-Polyprenyl-6-methoxy-1,4-benzoquinone + S-Adenosyl-L-methionine <=> 2-Polyprenyl-3-methyl-6-methoxy-1,4-benzoquinone + S-Adenosyl-L-homocysteine (R08774). Catalysed by demethylmenaquinone methyltransferase / 2-methoxy-6-polyprenyl-1,4-benzoquinol methylase: ubiE_1, ubiE_2.
